Lipoprotein biosynthesis (signal peptide cleavage) in Corynebacterium renale

Class: Protein modification. Proteins placed by automatic annotation (unreviewed entries).

Other members. Genes: lspA (ATK06_1530, A0A2A9DR84)
